EMBL GEMs Agromyces subbeticus DSM 16689: Glycolysis / Gluconeogenesis
Organism: Agromyces subbeticus DSM 16689
22 reactions and 36 genes.
The model file names no subsystems; reactions are grouped by the subsystem or pathway that their identifiers have in BiGG, VMH, KEGG or MetaCyc, so a group may be only a fragment of its pathway.

reaction | equation | compartment | EC | gene rule | PMID
Alcohol dehydrogenase (ethanol, NADP) | Ethanol + NADP+ <-> Acetaldehyde + H+ + NADPH | cytosol | 1.1.1.1, 1.1.1.184, 1.1.1.2 | WP_022891106.1 or WP_022893912.1 | -
Enolase | D-Glycerate 2-phosphate <-> H2O + Phosphoenolpyruvate | cytosol | 4.2.1.11 | WP_022894197.1 | -
Pyruvate kinase | ADP + H+ + Phosphoenolpyruvate -> ATP + Pyruvate | cytosol | 2.7.1.40 | WP_022892007.1 or WP_022894470.1 | -
Pyruvate dehydrogenase | CoA + NAD+ + Pyruvate -> Acetyl-CoA + CO2 + NADH | cytosol | 2.3.1.12 | WP_022892773.1 and WP_022894444.1 and WP_022894465.1 | -
Phosphoenolpyruvate synthase | ATP + H2O + Pyruvate -> AMP + 2 H+ + Phosphoenolpyruvate + Phosphate | cytosol | 2.7.9.2 | WP_026481782.1 | -
Glucose 6 phosphate isomerase | Beta D glucose 6 phosphate <-> D-Fructose 6-phosphate | cytosol | 5.3.1.9 | WP_022892030.1 | -
Phosphofructokinase | ATP + D-Fructose 6-phosphate -> ADP + D-Fructose 1,6-bisphosphate + H+ | cytosol | 2.7.1.11 | WP_022893544.1 and WP_022894133.1 | -
Fructose-bisphosphate aldolase | D-Fructose 1,6-bisphosphate <-> Dihydroxyacetone phosphate + Glyceraldehyde 3-phosphate | cytosol | 4.1.2.13 | WP_022894134.1 or WP_022894231.1 | -
Triose-phosphate isomerase | Dihydroxyacetone phosphate <-> Glyceraldehyde 3-phosphate | cytosol | 5.3.1.1 | WP_022892023.1 or WP_022892024.1 | -
Glyceraldehyde-3-phosphate dehydrogenase | Glyceraldehyde 3-phosphate + NAD+ + Phosphate <-> 3-Phospho-D-glyceroyl phosphate + H+ + NADH | cytosol | 1.2.1.59 | WP_022893749.1 or WP_022894068.1 or WP_026481937.1 | -
Phosphoglycerate kinase | 3-Phospho-D-glycerate + ATP <-> 3-Phospho-D-glyceroyl phosphate + ADP | cytosol | 2.7.2.3 | WP_022892023.1 | -
Fructose-bisphosphatase | D-Fructose 1,6-bisphosphate + H2O -> D-Fructose 6-phosphate + Phosphate | cytosol | 3.1.3.11 | WP_022894233.1 | -
Glucose-6-phosphate isomerase | D-Glucose 6-phosphate <-> D-Fructose 6-phosphate | cytosol | 5.3.1.9 | WP_022892030.1 | -
Glycine-cleavage complex | NAD+ + Dihydrolipolprotein -> H+ + NADH + Lipoylprotein | cytosol | 1.8.1.4 | WP_022893165.1 and WP_022893662.1 | -
Hexokinase (D-glucose:ATP) | ATP + D-Glucose -> ADP + D-Glucose 6-phosphate + H+ | cytosol | 2.7.1.2 | WP_022892716.1 or WP_022893360.1 or WP_026481826.1 or WP_084511750.1 | -
PEPCK re | GTP + Oxaloacetate -> CO2 + GDP + Phosphoenolpyruvate | cytosol | 4.1.1.32 | WP_026482382.1 | -
Phosphoglycerate mutase | D-Glycerate 2-phosphate <-> 3-Phospho-D-glycerate | cytosol | 5.4.2.12 | WP_022891060.1 or WP_022891618.1 or WP_022893454.1 or WP_026482440.1 | -
1,4-alpha-glucan branching enzyme (glycogen -> bglycogen) | Glycogen -> Branching glycogen | cytosol | 2.4.1.18 | WP_022891863.1 | -
Glycogen debranching enzyme (bglycogen -> glycogen) | Branching glycogen -> Glycogen | cytosol | 2.4.1.18 | WP_022891867.1 | -
Glycogen phosphorylase | Glycogen + Phosphate -> D-Glucose 1-phosphate | cytosol | - | WP_022891863.1 or WP_022891865.1 | -
Glucose-1-phosphate adenylyltransferase | ATP + D-Glucose 1-phosphate + H+ -> ADPglucose + Diphosphate | cytosol | 2.7.7.27 | WP_022892085.1 or WP_022894289.1 | -
Glycogen synthase (ADPGlc) | ADPglucose -> ADP + Glycogen + H+ | cytosol | 2.4.1.21 | - | -